Organism: Cucumis sativus
Source: MapMan bin assignment (MapMan store resource 536)

M17-class leucyl (3):
csav3_2g007500, csav3_2g007510, csav3_2g007520

M18-class aspartyl (4):
csav3_5g035550, csav3_1g000700, csav3_1g000710, csav3_7g016170

M20-class IAA-amino acid hydrolase (7):
csav3_6g040920, csav3_3g044080, csav3_5g031900, csav3_1g040020, csav3_6g034390, csav3_3g037610, csav3_3g037600

M1-class (5):
csav3_5g026050, csav3_3g043740, csav3_4g035860, csav3_5g002680, csav3_4g035880

M24-class (6):
csav3_2g005330, csav3_2g012570, csav3_2g016840, csav3_3g009840, csav3_3g017890, csav3_6g046010

MapMan bin: Protein homeostasis > proteolysis > metallopeptidase activities > aminopeptidase activities
Identifier: 19.4.5.6
Parent bin: Protein homeostasis > proteolysis > metallopeptidase activities
Child terms with annotated genes: Protein homeostasis > proteolysis > metallopeptidase activities > aminopeptidase activities > M17-class leucyl aminopeptidase (LAP) (3); Protein homeostasis > proteolysis > metallopeptidase activities > aminopeptidase activities > M18-class aspartyl aminopeptidase (DAP) (4); Protein homeostasis > proteolysis > metallopeptidase activities > aminopeptidase activities > M20-class IAA-amino acid hydrolase (7); Protein homeostasis > proteolysis > metallopeptidase activities > aminopeptidase activities > M1-class aminopeptidase activities (5); Protein homeostasis > proteolysis > metallopeptidase activities > aminopeptidase activities > M24-class aminopeptidase activities (6)
